A KEGG organism pathway
Organism: Streptomyces gardneri (Prokaryotes > Bacteria > Actinomycetota > Streptomyces)
Genes are placed on KEGG's reference pathway by orthology. The organism may not use every step.

Genes
* H4W23_27310: Ku protein [K10979]
* H4W23_27305: ATP-dependent DNA ligase [K01971; EC 6.5.1.1]

The pathway described above: Non-homologous end-joining - Streptomyces gardneri
KEGG pathway sgx03450
Class: Genetic Information Processing > Replication and repair
